Organism: Acidaminobacter hydrogenoformans DSM 2784. Proteins placed by automatic annotation (unreviewed entries).

Sub-pathway: UDP-N-acetyl-alpha-D-glucosamine from N-acetyl-alpha-D-glucosamine 1-phosphate
Step 1 of 1: UDP-N-acetylglucosamine diphosphorylase (EC 2.7.7.23); glucosamine-1-phosphate N-acetyltransferase (EC 2.3.1.157). Genes: glmU (SAMN03080599_00090, A0A1G5RPU3)
  N-acetyl-alpha-D-glucosamine 1-phosphate + UTP + H(+) = UDP-N-acetyl-alpha-D-glucosamine + diphosphate [RHEA:13509]
  alpha-D-glucosamine 1-phosphate + acetyl-CoA = N-acetyl-alpha-D-glucosamine 1-phosphate + CoA + H(+) [RHEA:13725]

Pathway: UDP-N-acetyl-alpha-D-glucosamine biosynthesis (nucleotide-sugar biosynthesis) in Acidaminobacter hydrogenoformans DSM 2784.
